One subsystem of Kluyveromyces_marxianus (Yeast-Species-GEMs, models), a genome-scale metabolic model of Kluyveromyces marxianus: 11 reactions and 15 genes.

- ATP + L-methionine + tRNA(Met) -> AMP + diphosphate + Met-tRNA(Met) in the mitochondrion. methionyl-tRNA synthetase (EC 6.1.1.10), encoded by MSM1 [W0T9L1_KLUMD].
- ATP + H+ + sulphate -> 5'-adenylyl sulfate + diphosphate in the cytoplasm. sulfate adenylyltransferase (EC 2.7.7.4), encoded by MET3 [W0TFG9_KLUMD].
- H+ + NADPH + TRX1 disulphide -> NADP(+) + TRX1 in the cytoplasm. thioredoxin reductase (NADPH) (EC 1.8.1.9), encoded by (TRR1 [YDR353W] and TRX2 [W0TE88_KLUMD]) or (TRR1 [YDR353W] and TRX1 [YLR043C]) or TRR1 [YDR353W].
- H+ + NADPH + TRX1 disulphide -> NADP(+) + TRX1 in the mitochondrion. thioredoxin reductase (NADPH) (EC 1.8.1.7, 1.8.1.9), encoded by (TRX3 [W0T7A9_KLUMD] and TRR2 [W0T8A7_KLUMD]) or (TRX3 [W0T7A9_KLUMD] and GLR1 [W0T8K0_KLUMD]).
- 5-methyltetrahydropteroyltri-L-glutamic acid + L-homocysteine -> L-methionine + tetrahydropteroyltri-L-glutamic acid in the cytoplasm. 5-methyltetrahydropteroyltriglutamate-homocysteine S-methyltransferase (EC 2.1.1.14), encoded by MET6 [W0TKF9_KLUMD].
- ATP + L-methionine + tRNA(Met) -> AMP + diphosphate + Met-tRNA(Met) in the cytoplasm. methionyl-tRNA synthetase (EC 6.1.1.10), encoded by MES1 [W0T3X2_KLUMD].
- H2O + L-cystathionine -> ammonium + L-homocysteine + pyruvate in the cytoplasm. cystathionine b-lyase (EC 4.4.1.8), encoded by STR3 [W0T870_KLUMD].
- 5-methyltetrahydrofolate + L-homocysteine -> H+ + L-methionine + THF in the cytoplasm. methionine synthase (EC 2.1.1.14), encoded by MET6 [W0TKF9_KLUMD].
- H2O + L-cystathionine -> 2-oxobutanoate + ammonium + L-cysteine in the cytoplasm. cystathionine g-lyase (EC 4.4.1.1), encoded by CYS3 [W0T5D8_KLUMD].
- L-cysteine + O-acetyl-L-homoserine -> acetate + H+ + L-cystathionine in the cytoplasm. cystathionine gamma-synthase (EC 2.5.1.48), encoded by STR2 [YJR130C].
- L-cysteine + O-succinyl-L-homoserine <-> H+ + L-cystathionine + succinate in the cytoplasm. O-succinylhomoserine lyase (L-cysteine) (EC 4.4.1.1), encoded by YLL058W or YML082W [W0TEK2_KLUMD] or CYS3 [W0T5D8_KLUMD].

Genes: MET6, STR3, CYS3, STR2, MES1, MSM1, YLL058W, YML082W, MET3, TRR1, TRX2, TRX1, TRX3, TRR2, GLR1

Subsystem: Selenocompound metabolism